Organism: Trochodendron aralioides
Source: MapMan bin assignment (PLAZA 5.0)

Genes assigned to this bin (1):
- TAR628G0005

MapMan bin: DNA damage response > homologous recombination repair (HR) > BRCC DNA-damage response complex > component BRCC45
Identifier: 14.3.2.3
Parent bin: DNA damage response > homologous recombination repair (HR) > BRCC DNA-damage response complex
